MapMan bin: Carbohydrate metabolism > starch metabolism > granule initiation > initiation factor (MRC/PII1)
Species: Phyllostachys edulis
Database: MapMan bin assignment (PLAZA 5.0)
Identifier: 3.2.1.3
Parent bin: Carbohydrate metabolism > starch metabolism > granule initiation

Genes assigned to this bin (1):
- PH02Gene46977
